Glycolysis in Limosilactobacillus reuteri sub reuteri DSM 20016

Genome GCF_000016825.1 (Bacilli); 6 of 18 orthologous groups present.

- Pgi, Glucose-6-phosphate isomerase (COG0166; EC 5.3.1.9): LREU_RS02185 (WP_003667509.1, 452 aa)
- RbsK, 6-phosphofructokinase, ribokinase family (COG0524; EC 2.7.1.11): LREU_RS00820 (WP_003667118.1, 295 aa), LREU_RS02105 (WP_011953404.1, 307 aa), LREU_RS06730 (WP_003668535.1, 307 aa)
- Fba, Fructose bisphosphate aldolase, class II (COG0191; EC 4.1.2.13): LREU_RS01220 (WP_003667230.1, 288 aa)
- TpiA, Triosephosphate isomerase (COG0149; EC 5.3.1.1): LREU_RS00875 (WP_003667130.1, 256 aa), LREU_RS01215 (WP_003667227.1, 259 aa)
- GpmA, Phosphoglycerate mutase, BPG-dependent (COG0588; EC 5.4.2.11): LREU_RS00735 (WP_003665449.1, 228 aa), LREU_RS01530 (WP_003667318.1, 249 aa)
- PykF, Pyruvate kinase (COG0469; EC 2.7.1.40): LREU_RS04025 (WP_003665875.1, 473 aa)
Not found in this genome: Glk (COG0837), Hxk (COG5026), OxdD (COG2140), PfkA (COG0205), Pfk2 (COG4809), Fba1 (COG3588), FbaB (COG1830), GapA (COG0057), Pgk (COG0126), GpmI (COG0696), ApgM (COG3635), Eno (COG0148)
